# External stimuli response > temperature > cold response

Organism: Acer truncatum
Source: MapMan bin assignment (PLAZA 5.0)

External stimuli response > temperature > cold response > cold sensor (COLD1) (1):
- Atru.chr12.1876

External stimuli response > temperature > cold response > cold-responsive mRNA chaperone (CSD) (5):
Atru.chr3.812, Atru.chr13.1390, Atru.chr13.1346, Atru.chr2.3856, Atru.chr5.3282

External stimuli response > temperature > cold response > cold-responsive protein kinase (CRPK) (2):
Atru.chr2.2208, Atru.chr2.1847

External stimuli response > temperature > cold response > ICE-CBF cold acclimation transcriptional cascade (3):
Atru.chr1.532 Atru.chr6.1903 Atru.chr6.2650

Identifier: 26.4.3
Parent bin: External stimuli response > temperature
Child terms with annotated genes: External stimuli response > temperature > cold response > cold sensor (COLD1) (1); External stimuli response > temperature > cold response > cold-responsive mRNA chaperone (CSD) (5); External stimuli response > temperature > cold response > cold-responsive protein kinase (CRPK) (2); External stimuli response > temperature > cold response > ICE-CBF cold acclimation transcriptional cascade (3)
